DNA replication in Thiorhodovibrio frisius

Class: Genetic information processing. Proteins placed by automatic annotation (unreviewed entries).

Member: ribonucleoside-diphosphate reductase (EC 1.17.4.1). Genes: Thi970DRAFT_00094 (H8YVL8)
  a 2'-deoxyribonucleoside 5'-diphosphate + [thioredoxin]-disulfide + H2O = a ribonucleoside 5'-diphosphate + [thioredoxin]-dithiol [RHEA:23252]
Other members. Genes: Thi970DRAFT_00095 (H8YVL9)
